# Tyrosine metabolism - Cryptococcus tetragattii
KEGG pathway cteg00350
Organism: Cryptococcus tetragattii (Eukaryotes > Fungi > Basidiomycetes > Tremellomycetes)
Genes are placed on KEGG's reference pathway by orthology. The organism may not use every step.
Class: Metabolism > Amino acid metabolism

[Reactions]
L-Tyrosine <=> 3-(4-Hydroxyphenyl)pyruvate. L-Tyrosine + 2-Oxoglutarate <=> 3-(4-Hydroxyphenyl)pyruvate + L-Glutamate (R00734, EC 2.6.1.1, 2.6.1.5, 2.6.1.57, 2.6.1.9). Catalysed by histidinol-phosphate aminotransferase: I308_101360 (91988218); aromatic amino acid aminotransferase I / 2-aminoadipate transaminase: I308_101355 (91988213); aspartate aminotransferase, mitochondrial: I308_106171 (91993026), I308_106229 (91993084).
3,4-Dihydroxy-L-phenylalanine => Dopamine. 3,4-Dihydroxy-L-phenylalanine <=> Dopamine + CO2 (R02080, EC 4.1.1.28). Catalysed by aromatic-L-amino-acid/L-tryptophan decarboxylase: I308_100281 (91987139).
L-Tyrosine => Tyramine. L-Tyrosine <=> Tyramine + CO2 (R00736, EC 4.1.1.28). Catalysed by aromatic-L-amino-acid/L-tryptophan decarboxylase: I308_100281.
Tyramine => 4-Hydroxyphenylacetaldehyde. Tyramine + H2O + Oxygen <=> 4-Hydroxyphenylacetaldehyde + Ammonia + Hydrogen peroxide (R02382, EC 1.4.3.21, 1.4.3.4). Catalysed by monoamine oxidase: I308_100097 (91986955); primary-amine oxidase: I308_100190 (91987048), I308_104386 (91991242).
3-Fumarylpyruvate => Pyruvate + Fumarate. 3-Fumarylpyruvate + H2O <=> Fumarate + Pyruvate (R01085, EC 3.7.1.5). Catalysed by acylpyruvate hydrolase: I308_100729 (91987587).
2,4-Dihydroxyhept-2-enedioate => Succinate semialdehyde. Succinate semialdehyde + Pyruvate <=> 2,4-Dihydroxyhept-2-enedioate (R01647, EC 4.1.2.52). Catalysed by 4-hydroxy-2-oxoheptanedioate aldolase: I308_100387 (91987245), I308_101953 (91988811), I308_102978 (91989834), I308_105087 (91991943).
Succinate semialdehyde => Succinate. Succinate semialdehyde + NAD+ + H2O <=> Succinate + NADH + H+ (R00713, EC 1.2.1.16). Catalysed by succinate-semialdehyde dehydrogenase / glutarate-semialdehyde dehydrogenase: I308_100342 (91987200), I308_104621 (91991477).
Succinate semialdehyde => Succinate. Succinate semialdehyde + NADP+ + H2O <=> Succinate + NADPH + H+ (R00714, EC 1.2.1.16, 1.2.1.79). Catalysed by succinate-semialdehyde dehydrogenase / glutarate-semialdehyde dehydrogenase: I308_100342, I308_104621.
Dopamine => 3,4-Dihydroxyphenylacetaldehyde. Dopamine + H2O + Oxygen <=> 3,4-Dihydroxyphenylacetaldehyde + Ammonia + Hydrogen peroxide (R04300, EC 1.4.3.21, 1.4.3.4). Catalysed by monoamine oxidase: I308_100097; primary-amine oxidase: I308_100190, I308_104386.
3-Methoxytyramine => 3-Methoxy-4-hydroxyphenylacetaldehyde. 3-Methoxytyramine + H2O + Oxygen <=> 3-Methoxy-4-hydroxyphenylacetaldehyde + Hydrogen peroxide + Ammonia (R04890, EC 1.4.3.4). Catalysed by monoamine oxidase: I308_100097.
L-Noradrenaline => 3,4-Dihydroxymandelaldehyde. L-Noradrenaline + H2O + Oxygen <=> 3,4-Dihydroxymandelaldehyde + Ammonia + Hydrogen peroxide (R02532, EC 1.4.3.4). Catalysed by monoamine oxidase: I308_100097.
L-Normetanephrine => 3-Methoxy-4-hydroxyphenylglycolaldehyde. L-Normetanephrine + H2O + Oxygen <=> 3-Methoxy-4-hydroxyphenylglycolaldehyde + Ammonia + Hydrogen peroxide (R04893, EC 1.4.3.4). Catalysed by monoamine oxidase: I308_100097.
L-Adrenaline => 3,4-Dihydroxymandelaldehyde. L-Adrenaline + H2O + Oxygen <=> 3,4-Dihydroxymandelaldehyde + Methylamine + Hydrogen peroxide (R02919, EC 1.4.3.4). Catalysed by monoamine oxidase: I308_100097.
L-Metanephrine => 3-Methoxy-4-hydroxyphenylglycolaldehyde. L-Metanephrine + H2O + Oxygen <=> 3-Methoxy-4-hydroxyphenylglycolaldehyde + Hydrogen peroxide + Methylamine (R04894, EC 1.4.3.4). Catalysed by monoamine oxidase: I308_100097.
3,4-Dihydroxyphenylethyleneglycol <=> 3,4-Dihydroxymandelaldehyde. 3,4-Dihydroxyphenylethyleneglycol + NAD+ <=> 3,4-Dihydroxymandelaldehyde + NADH + H+ (R04880, EC 1.1.1.1). Catalysed by S-(hydroxymethyl)glutathione dehydrogenase / alcohol dehydrogenase: I308_106095 (91992950); alcohol dehydrogenase, propanol-preferring: I308_103457 (91990313), I308_104442 (91991298).
